Organism: Lepidopterella palustris CBS 459.81. Proteins placed by automatic annotation (unreviewed entries).

Member: tetrahydrofolate synthase (EC 6.3.2.17). Genes: K432DRAFT_292588 (A0A8E2EF73)
  (6S)-5,6,7,8-tetrahydrofolyl-(gamma-L-Glu)(n) + L-glutamate + ATP = (6S)-5,6,7,8-tetrahydrofolyl-(gamma-L-Glu)(n+1) + ADP + phosphate + H(+) [RHEA:10580]
Member: dihydrofolate synthase (EC 6.3.2.12). Genes: K432DRAFT_381032 (A0A8E2EDH3)
  7,8-dihydropteroate + L-glutamate + ATP = 7,8-dihydrofolate + ADP + phosphate + H(+) [RHEA:23584]

Pathway: tetrahydrofolylpolyglutamate biosynthesis (cofactor biosynthesis) in Lepidopterella palustris CBS 459.81.
